Photosynthesis > photophosphorylation > ATP synthase complex > peripheral CF1 subcomplex > subunit gamma
Hordeum vulgare, MapMan bin assignment (PLAZA 5.0)

Identifier: 1.1.9.2.3
Parent bin: Photosynthesis > photophosphorylation > ATP synthase complex > peripheral CF1 subcomplex

Genes assigned to this bin (1):
- Horvu_MOREX_2H01G312200
